A KEGG organism pathway
Organism: Bos mutus (wild yak) (Eukaryotes > Animals > Mammals > Artiodactyla)
The steps and any description are KEGG's general ones. This genome's genes are matched to them by orthology.

Interactions and regulation (reference wiring, genes placed by orthology):
STK11 activates PRKAA1/PRKAA2.
PRKAA1/PRKAA2 activates the complex of TSC2 + TSC1.
The complex of TSC2 + TSC1 inhibits RHEB/102267219 [RHEB].
RHEB/102267219 [RHEB] activates the complex of RPTOR + MTOR + MLST8.
The complex of RPTOR + MTOR + MLST8 inhibits EIF4EBP1 by phosphorylation.
EIF4EBP1 inhibits EIF4E2/EIF4E1B/EIF4E.
AMP activates PRKAA1/PRKAA2.
DDIT4 indirectly activates the complex of TSC2 + TSC1.
MTOR activates RPS6KB2/RPS6KB1 by phosphorylation.
RPS6KB2/RPS6KB1 activates EIF4B and RPS6 by phosphorylation.
EGF group (EGF, TGFA, EREG, AREG, FGF1, FGF2, FGF8, FGF4, FGF3, FGF10, FGF6, FGF9, FGF20, FGF22, FGF16, FGF5, FGF17, FGF7, FGF18, FGF19, FGF21, FGF23, NGF, BDNF, NTF3, NTF4, INS, IGF1, IGF2, PDGFA, PDGFB, PDGFD, PDGFC, CSF1, KITLG, FLT3LG, VEGFA, VEGFB, PGF, VEGFD, VEGFC, HGF, ANGPT1, ANGPT2, ANGPT4, EFNA3, EFNA1, EFNA4, EFNA5, GDNF, NRTN, ARTN, PSPN) activates EGFR group (EGFR, ERBB2, ERBB3, ERBB4, FGFR1, FGFR2, FGFR3, FGFR4, NGFR, NTRK1, NTRK2, INSR, IGF1R, PDGFRA, PDGFRB, CSF1R, KIT, FLT3, FLT1, FLT4, KDR, MET, TEK, EPHA2, RET).
EGFR group activates GRB2 and IRS1.
GRB2 activates SOS2/SOS1.
SOS2/SOS1 activates HRAS group (HRAS, KRAS, NRAS, 102278591 [HRAS]).
HRAS group activates RAF1 and PIK3CD group (PIK3CD, PIK3CA, PIK3CB, PIK3R1, PIK3R3, PIK3R2).
RAF1 activates MAP2K1/MAP2K2 by phosphorylation.
MAP2K1/MAP2K2 activates MAPK3/MAPK1 by phosphorylation.
PIK3CD group activates Phosphatidylinositol-3,4,5-trisphosphate.
Phosphatidylinositol-3,4,5-trisphosphate activates PDPK1 and AKT3/AKT1.
PDPK1 activates RPS6KB2/RPS6KB1, PRKCA, PKN1/PKN2/PKN3, SGK1/SGK2/SGK3 and AKT3/AKT1 by phosphorylation.
AKT3/AKT1 activates NOS3, CREB1 group (CREB1, ATF2, ATF4, CREB3L2, CREB3L1, CREB3L3, CREB3, CREB3L4, CREB5, ATF6B), IKBKG/CHUK/IKBKB and MDM2 by phosphorylation.
AKT3/AKT1 inhibits RAF1, GSK3B, CDKN1A, CDKN1B, FOXO3, BAD, CASP9, the complex of TSC2 + TSC1 and NR4A1 by phosphorylation.
AKT3/AKT1 is linked to BRCA1 (relation type not given).
GSK3B inhibits GYS2/GYS1, MYC and CCND1 by phosphorylation.
CDKN1B inhibits the complex of CDK2/CDK4/CDK6 + CCND1 group (CCND1, CCND2, CCND3, CCNE1, CCNE2).
CDKN1A inhibits the complex of CDK2/CDK4/CDK6 + CCND1 group.
BAD inhibits BCL2L1/102271380 [BCL2L1] and BCL2.
FOXO3 induces expression of CDKN1B, RBL2, PCK2/PCK1, G6PC2/G6PC3/G6PC1, FASLG and BCL2L11.
NR4A1 inhibits RXRA and BCL2.
IKBKG/CHUK/IKBKB indirectly activates NFKB1/RELA.
NFKB1/RELA induces expression of BCL2L1/102271380 [BCL2L1] and MYB.
CREB1 group induces expression of BCL2 and MCL1.
MDM2 inhibits TP53.
IRS1 activates PIK3CD group.
TLR2/TLR4 activates RAC1.
RAC1 activates PIK3CD group.
PPP2CA group (PPP2CA, PPP2CB, PPP2R1A, PPP2R1B, PPP2R2C, PPP2R2B, PPP2R2A, PPP2R2D, PPP2R3C, PPP2R3B, PPP2R3A, PPP2R5E, PPP2R5C, PPP2R5D, PPP2R5B, PPP2R5A, 102278583 [PPP2R1]) inhibits AKT3/AKT1 by dephosphorylation.
OSM group (OSM, IL2, IL3, IL6, IL4, IL7, EPO, CSF3, 102271788 [GH], 102269208 [PRL], 102271434 [PRL], 102271714 [PRL], 102272003 [PRL], 102274562 [PRL], 102275031 [PRL], 106701660 [PRL], 102266354 [IFNA], 102266466 [IFNA], 102267762 [IFNA], 102270981 [IFNA], 102285417 [IFNA], 102285459 [IFNA], 138988994 [IFNA], 102280497 [IFNB], 102281065 [IFNB], 102282466 [IFNB], 102284581 [IFNB]) activates the complex of GHR group (GHR, PRLR, OSMR, IL2RA, IL2RB, IL2RG, IL3RA, IL6R, IL4R, IL7R, IFNAR1, IFNAR2, EPOR, CSF3R) + JAK1/JAK2/JAK3.
The complex of CD19 + PIK3AP1 activates PIK3CD group.
SYK activates CD19 by phosphorylation.
JAK1/JAK2/JAK3 activates PIK3CD group.
THEM4 inhibits AKT3/AKT1.
VWF group (VWF, THBS1, COMP, THBS3, THBS2, THBS4, LAMC1, LAMB1, LAMA1, LAMA2, FN1, COL1A1, COL1A2, COL2A1, COL4A4, COL4A5, COL4A6, COL4A2, COL4A1, COL4A3, COL6A3, COL6A5, COL6A6, COL6A2, COL6A1, COL9A1, COL9A2, COL9A3, LAMA5, LAMA3, LAMA4, LAMB2, LAMB3, LAMB4, LAMC2, LAMC3, CHAD, RELN, SPP1, VTN, TNXB, TNC, TNR, TNN, IBSP, 102283468 [COL6A]) activates the complex of ITGA2B group (ITGA2B, ITGA1, ITGA2, ITGA3, ITGA4, ITGA5, ITGA6, ITGAV, ITGA7, ITGA8, ITGA9, ITGA10, ITGA11) + ITGB1 group (ITGB1, ITGB3, ITGB4, ITGB5, ITGB6, ITGB7, ITGB8) + PTK2.
PTK2 activates PIK3CD group.
MAGI1/MAGI2 activates PTEN.
PTEN inhibits Phosphatidylinositol-3,4,5-trisphosphate by dephosphorylation.
The complex of HSP90AA1/HSP90AB1/HSP90B1 + CDC37 activates AKT3/AKT1.
CRTC2 activates AKT3/AKT1 by phosphorylation.
PHLPP2/PHLPP1 inhibits AKT3/AKT1 by dephosphorylation.
MTCP1 activates AKT3/AKT1.
YWHAB group (YWHAB, YWHAQ, YWHAZ, YWHAE, YWHAG, YWHAH, 102267511 [YWHAB_Q_Z], 102273578 [YWHAB_Q_Z]) inhibits FOXO3 and BAD.
The complex of GNB1 group (GNB1, GNB2, GNB3, GNB4, GNB5, GNG2, GNG3, GNG4, GNG5, GNG7, GNG8, GNG10, GNG11, GNG12, GNG13, GNGT1, GNGT2, 102269855 [GNG5]) + F2R group (F2R, CHRM1, CHRM2, LPAR1, LPAR2, LPAR3, LPAR4, LPAR5, LPAR6) activates PIK3CG/PIK3R6/PIK3R5.
PIK3CG/PIK3R6/PIK3R5 activates Phosphatidylinositol-3,4,5-trisphosphate.

Genes:
PDPK1 (102264327): 3-phosphoinositide-dependent protein kinase 1 [K06276; EC 2.7.11.1]
FGFR3 (102264670): fibroblast growth factor receptor 3 isoform X1 [K05094; EC 2.7.10.1]
CREB3L2 (102264680): cyclic AMP-responsive element-binding protein 3-like protein 2 isoform X2 [K09048]
NTRK1 (102264869): high affinity nerve growth factor receptor isoform X1 [K03176; EC 2.7.10.1]
TGFA (102264981): protransforming growth factor alpha isoform X1 [K08774]
CDK6 (102264992): cyclin-dependent kinase 6 [K02091; EC 2.7.11.22]
RELN (102265040): reelin [K06249; EC 3.4.21.-]
RXRA (102265047): retinoic acid receptor RXR-alpha isoform X1 [K08524]
COL1A1 (102265105): collagen alpha-1(I) chain [K06236]
EPOR (102265298): erythropoietin receptor isoform X3 [K05079]
AKT3 (102265427): RAC-gamma serine/threonine-protein kinase isoform X1 [K04456; EC 2.7.11.1]
FGF8 (102265554): fibroblast growth factor 8 isoform X1 [K04358]
LAMC3 (102265732): laminin subunit gamma-3 [K06247]
COL4A4 (102265778): collagen alpha-4(IV) chain [K06237]
ERBB4 (102265783): receptor tyrosine-protein kinase erbB-4 isoform X1 [K05085; EC 2.7.10.1]
PCK2 (102265930): phosphoenolpyruvate carboxykinase [GTP], mitochondrial [K01596; EC 4.1.1.32]
ITGA6 (102265941): integrin alpha-6 isoform X1 [K06485]
PRKAA1 (102265959): 5'-AMP-activated protein kinase catalytic subunit alpha-1 isoform X1 [K07198; EC 2.7.11.31]
PPP2CA (102266065): serine/threonine-protein phosphatase 2A catalytic subunit alpha isoform [K04382; EC 3.1.3.16]
GNGT1 (102266141): guanine nucleotide-binding protein G(T) subunit gamma-T1 isoform X1 [K04548]
GNG2 (102266170): guanine nucleotide-binding protein G(I)/G(S)/G(O) subunit gamma-2 [K07826]
PDGFB (102266290): platelet-derived growth factor subunit B isoform X1 [K17386]
BRCA1 (102266344): breast cancer type 1 susceptibility protein isoform X5 [K10605; EC 2.3.2.27]
102266354: interferon alpha-1 [K05414]
EIF4E2 (102266436): eukaryotic translation initiation factor 4E type 2 isoform X1 [K03259]
102266466: interferon alpha-B [K05414]
MLST8 (102266601): target of rapamycin complex subunit LST8 isoform X1 [K08266]
GNG11 (102266636): guanine nucleotide-binding protein G(I)/G(S)/G(O) subunit gamma-11 [K04546]
IL2RG (102266681): cytokine receptor common subunit gamma isoform X1 [K05070]
GNG7 (102266700): guanine nucleotide-binding protein G(I)/G(S)/G(O) subunit gamma-7 [K04543]
ITGA3 (102266712): integrin alpha-3 [K06482]
LAMA5 (102266736): laminin subunit alpha-5 [K06240]
GNG5 (102266890): guanine nucleotide-binding protein G(I)/G(S)/G(O) subunit gamma-5 [K04542]
PIK3R1 (102266922): phosphatidylinositol 3-kinase regulatory subunit alpha isoform X1 [K02649]
COMP (102267028): cartilage oligomeric matrix protein [K04659]
ANGPT1 (102267130): angiopoietin-1 [K05465]
PHLPP2 (102267150): PH domain leucine-rich repeat-containing protein phosphatase 2 isoform X1 [K16340; EC 3.1.3.16]
COL1A2 (102267202): collagen alpha-2(I) chain [K06236]
102267219: Ras homolog enriched in brain [K07208]
TSC2 (102267343): tuberin isoform X1 [K07207]
ATF4 (102267423): cyclic AMP-dependent transcription factor ATF-4 [K04374]
102267511: 14-3-3 protein theta [K16197]
NOS3 (102267556): nitric oxide synthase 3 [K13242; EC 1.14.13.39]
EFNA3 (102267601): ephrin-A3 isoform X1 [K05462]
102267762: interferon alpha-G [K05414]
FGFR1 (102267776): fibroblast growth factor receptor 1 isoform X1 [K04362; EC 2.7.10.1]
FGFR4 (102267813): fibroblast growth factor receptor 4 isoform X1 [K05095; EC 2.7.10.1]
HGF (102267837): hepatocyte growth factor isoform X1 [K05460]
EFNA1 (102267874): ephrin-A1 [K05462]
ERBB2 (102267975): receptor tyrosine-protein kinase erbB-2 [K05083; EC 2.7.10.1]
FLT4 (102267985): vascular endothelial growth factor receptor 3 [K05097; EC 2.7.10.1]
LAMC1 (102268051): laminin subunit gamma-1 [K05635]
CCND3 (102268077): G1/S-specific cyclin-D3 isoform X1 [K10152]
HSP90AA1 (102268088): heat shock protein HSP 90-alpha [K04079]
COL6A3 (102268113): LOW QUALITY PROTEIN: collagen alpha-3(VI) chain [K06238]
CREB3L1 (102268154): cyclic AMP-responsive element-binding protein 3-like protein 1 [K09048]
TNXB (102268167): LOW QUALITY PROTEIN: tenascin-X [K06252]
LPAR3 (102268179): lysophosphatidic acid receptor 3 [K04294]
GHR (102268311): growth hormone receptor isoform X1 [K05080]
LAMC2 (102268327): laminin subunit gamma-2 [K06246]
RELA (102268417): transcription factor p65 [K04735]
PTEN (102268478): phosphatidylinositol 3,4,5-trisphosphate 3-phosphatase and dual-specificity protein phosphatase PTEN [K01110; EC 3.1.3.16, 3.1.3.48, 3.1.3.67]
PKN2 (102268583): serine/threonine-protein kinase N2 isoform X1 [K23691; EC 2.7.11.13]
BCL2 (102268592): apoptosis regulator Bcl-2 isoform X1 [K02161]
CASP9 (102268660): caspase-9 isoform X1 [K04399; EC 3.4.22.62]
CDKN1A (102268672): cyclin-dependent kinase inhibitor 1 [K06625]
COL9A1 (102268693): LOW QUALITY PROTEIN: collagen alpha-1(IX) chain [K08131]
LPAR2 (102268794): lysophosphatidic acid receptor 2 [K04291]
HSP90B1 (102268820): endoplasmin [K09487]
TLR2 (102268835): toll-like receptor 2 [K10159]
ITGB3 (102268918): integrin beta-3 [K06493]
NTRK2 (102269089): BDNF/NT-3 growth factors receptor isoform X1 [K04360; EC 2.7.10.1]
NRAS (102269203): GTPase NRas [K07828]
102269208: placental prolactin-related protein 4 [K05439]
PRLR (102269313): prolactin receptor [K05081]
PHLPP1 (102269424): PH domain leucine-rich repeat-containing protein phosphatase 1 isoform X1 [K16340; EC 3.1.3.16]
EFNA4 (102269650): ephrin-A4 isoform X1 [K05462]
FLT1 (102269660): vascular endothelial growth factor receptor 1 isoform X1 [K05096; EC 2.7.10.1]
CSF1 (102269710): macrophage colony-stimulating factor 1 isoform X1 [K05453]
GDNF (102269744): glial cell line-derived neurotrophic factor isoform X1 [K05452]
NGFR (102269800): tumor necrosis factor receptor superfamily member 16 [K02583]
102269855: guanine nucleotide-binding protein G(I)/G(S)/G(O) subunit gamma-5 [K04542]
EGFR (102269868): epidermal growth factor receptor isoform X1 [K04361; EC 2.7.10.1]
PPP2R3C (102270172): serine/threonine-protein phosphatase 2A regulatory subunit B'' subunit gamma isoform X2 [K11583]
PRKAA2 (102270414): 5'-AMP-activated protein kinase catalytic subunit alpha-2 [K07198; EC 2.7.11.31]
GNB1 (102270539): guanine nucleotide-binding protein G(I)/G(S)/G(T) subunit beta-1 [K04536]
CCND1 (102270546): G1/S-specific cyclin-D1 [K04503]
VEGFA (102270607): vascular endothelial growth factor A, long form [K05448]
PDGFRB (102270608): platelet-derived growth factor receptor beta isoform X2 [K05089; EC 2.7.10.1]
FGFR2 (102270743): fibroblast growth factor receptor 2 isoform X1 [K05093; EC 2.7.10.1]
FGF19 (102270828): fibroblast growth factor 19 [K22603]
AREG (102270841): amphiregulin [K09782]
GNGT2 (102270926): guanine nucleotide-binding protein G(I)/G(S)/G(O) subunit gamma-T2 [K04549]
ITGB5 (102270944): integrin beta-5 [K06588]
102270981: interferon alpha-G [K05414]
SYK (102271008): tyrosine-protein kinase SYK isoform X1 [K05855; EC 2.7.10.2]
THBS3 (102271065): thrombospondin-3 [K04659]
RPS6KB2 (102271079): ribosomal protein S6 kinase beta-2 isoform X1 [K04688; EC 2.7.11.1]
FGF4 (102271113): fibroblast growth factor 4 [K04358]
PDGFA (102271219): platelet-derived growth factor subunit A isoform X1 [K04359]
PPP2R3B (102271235): serine/threonine-protein phosphatase 2A regulatory subunit B'' subunit beta isoform X1 [K11583]
CCNE1 (102271261): G1/S-specific cyclin-E1 isoform X1 [K06626]
102271380: bcl-2-like protein 1 [K04570]
FGF3 (102271394): fibroblast growth factor 3 [K04358]
RBL2 (102271403): retinoblastoma-like protein 2 isoform X1 [K16332]
SGK3 (102271420): serine/threonine-protein kinase Sgk3 isoform X1 [K13304; EC 2.7.11.1]
MAGI2 (102271428): membrane-associated guanylate kinase, WW and PDZ domain-containing protein 2 isoform X1 [K05629]
102271434: LOW QUALITY PROTEIN: placental prolactin-related protein 1 [K05439]
COL6A5 (102271535): LOW QUALITY PROTEIN: collagen alpha-5(VI) chain [K06238]
YWHAB (102271554): 14-3-3 protein beta/alpha [K16197]
GNG3 (102271562): guanine nucleotide-binding protein G(I)/G(S)/G(O) subunit gamma-3 [K04540]
COL4A5 (102271607): collagen alpha-5(IV) chain [K06237]
MAP2K2 (102271710): dual specificity mitogen-activated protein kinase kinase 2 isoform X2 [K04369; EC 2.7.12.2]
102271714: placental prolactin-related protein 3 [K05439]
PCK1 (102271756): LOW QUALITY PROTEIN: phosphoenolpyruvate carboxykinase, cytosolic [GTP] [K01596; EC 4.1.1.32]
102271788: somatotropin isoform X1 [K05438]
OSM (102271854): oncostatin-M [K05418]
FGF10 (102271993): fibroblast growth factor 10 [K04358]
CREB3L3 (102271999): cyclic AMP-responsive element-binding protein 3-like protein 3 isoform X1 [K09048]
102272003: placental prolactin-related protein 3-like [K05439]
FGF6 (102272008): fibroblast growth factor 6 [K04358]
IGF1 (102272009): insulin-like growth factor 1 isoform X3 [K05459]
SGK1 (102272039): serine/threonine-protein kinase Sgk1 isoform X1 [K13302; EC 2.7.11.1]
IL4 (102272045): interleukin-4 [K05430]
COL4A6 (102272072): collagen alpha-6(IV) chain isoform X1 [K06237]
FLT3 (102272113): receptor-type tyrosine-protein kinase FLT3 isoform X1 [K05092; EC 2.7.10.1]
CSF3 (102272188): granulocyte colony-stimulating factor [K05423]
PPP2R2C (102272209): protein phosphatase 2, regulatory subunit B, gamma isoform X1 [K04354]
CSF1R (102272280): macrophage colony-stimulating factor 1 receptor [K05090; EC 2.7.10.1]
F2R (102272347): proteinase-activated receptor 1 [K03914]
MAPK3 (102272368): mitogen-activated protein kinase 3 [K04371; EC 2.7.11.24]
TP53 (102272370): cellular tumor antigen p53 [K04451]
COL6A6 (102272379): collagen alpha-6(VI) chain [K06238]
IL2 (102272426): interleukin-2 [K05429]
ANGPT2 (102272495): angiopoietin-2 [K05466]
EREG (102272535): proepiregulin isoform X1 [K09784]
CCND2 (102272576): G1/S-specific cyclin-D2 [K10151]
GNB2 (102272842): guanine nucleotide-binding protein G(I)/G(S)/G(T) subunit beta-2 [K04537]
GYS2 (102272943): glycogen [starch] synthase, liver isoform X1 [K00693; EC 2.4.1.11]
KIT (102272986): mast/stem cell growth factor receptor Kit isoform X1 [K05091; EC 2.7.10.1]
PKN3 (102273003): serine/threonine-protein kinase N3 isoform X1 [K23692; EC 2.7.11.13]
LPAR1 (102273019): lysophosphatidic acid receptor 1 [K04289]
ITGA8 (102273105): integrin alpha-8 [K06584]
RAC1 (102273253): ras-related C3 botulinum toxin substrate 1 isoform X1 [K04392]
PDGFD (102273267): platelet-derived growth factor D isoform X1 [K05450]
NTF3 (102273425): neurotrophin-3 isoform X1 [K04356]
PGF (102273440): placenta growth factor isoform X2 [K16859]
102273578: 14-3-3 protein zeta/delta [K16197]
FGF9 (102273668): fibroblast growth factor 9 [K04358]
GNB5 (102273730): guanine nucleotide-binding protein subunit beta-5 [K04539]
IL4R (102273764): interleukin-4 receptor subunit alpha [K05071]
ERBB3 (102273820): receptor tyrosine-protein kinase erbB-3 [K05084; EC 2.7.10.1]
ITGB1 (102273972): integrin beta-1 isoform X2 [K05719]
FGF23 (102274299): fibroblast growth factor 23 [K22428]
MYC (102274304): LOW QUALITY PROTEIN: myc proto-oncogene protein [K04377]
PDGFC (102274384): platelet-derived growth factor C isoform X1 [K05450]
INS (102274400): insulin [K04526]
PIK3CD (102274461): phosphatidylinositol 4,5-bisphosphate 3-kinase catalytic subunit delta isoform isoform X1 [K00922; EC 2.7.1.153]
NRTN (102274499): neurturin [K25414]
PIK3CA (102274553): phosphatidylinositol 4,5-bisphosphate 3-kinase catalytic subunit alpha isoform [K00922; EC 2.7.1.153]
102274562: chorionic somatomammotropin hormone 1 [K05439]
SPP1 (102274580): osteopontin [K06250]
IGF2 (102274689): LOW QUALITY PROTEIN: insulin-like growth factor 2 [K13769]
FGF20 (102274702): fibroblast growth factor 20 [K04358]
IL2RA (102274858): interleukin-2 receptor subunit alpha [K05068]
CSF3R (102274942): granulocyte colony-stimulating factor receptor isoform X1 [K05061]
LAMB3 (102274964): laminin subunit beta-3 [K06244]
102275031: prolactin [K05439]
CREB5 (102275204): cyclic AMP-responsive element-binding protein 5 isoform X1 [K09047]
EIF4E1B (102275213): eukaryotic translation initiation factor 4E type 1B [K03259]
IFNAR2 (102275218): interferon alpha/beta receptor 2 isoform X1 [K05131]
GSK3B (102275260): glycogen synthase kinase-3 beta isoform X1 [K03083; EC 2.7.11.26]
G6PC2 (102275376): glucose-6-phosphatase 2 [K01084; EC 3.1.3.9]
VTN (102275472): vitronectin [K06251]
LAMA1 (102275509): LOW QUALITY PROTEIN: laminin subunit alpha-1 [K05637]
IBSP (102275522): integrin-binding sialoprotein [K06253]
ITGA2B (102275560): integrin alpha-IIb isoform X1 [K06476]
GNB4 (102275603): guanine nucleotide-binding protein subunit beta-4 [K04538]
IL3 (102275760): interleukin-3 [K04736]
IFNAR1 (102275793): interferon alpha/beta receptor 1 [K05130]
PIK3AP1 (102275813): phosphoinositide 3-kinase adapter protein 1 [K12230]
FGF22 (102275883): fibroblast growth factor 22 isoform X1 [K04358]
CHRM1 (102275926): muscarinic acetylcholine receptor M1 [K04129]
BAD (102275975): bcl2-associated agonist of cell death [K02158]
VEGFD (102276010): vascular endothelial growth factor D isoform X1 [K05449]
EFNA5 (102276040): ephrin-A5 isoform X1 [K05462]
G6PC3 (102276125): glucose-6-phosphatase 3 isoform X1 [K01084; EC 3.1.3.9]
BCL2L11 (102276156): LOW QUALITY PROTEIN: bcl-2-like protein 11 [K16341]
ITGA5 (102276200): integrin alpha-5 [K06484]
CDKN1B (102276245): cyclin-dependent kinase inhibitor 1B [K06624]
FLT3LG (102276588): fms-related tyrosine kinase 3 ligand isoform X1 [K05454]
LPAR5 (102276877): lysophosphatidic acid receptor 5 [K08390]
HRAS (102277011): GTPase HRas isoform X1 [K02833]
HSP90AB1 (102277130): heat shock protein HSP 90-beta [K04079]
CREB3 (102277321): cyclic AMP-responsive element-binding protein 3 [K09048]
CDK2 (102277344): cyclin-dependent kinase 2 isoform X2 [K02206; EC 2.7.11.22]
BCL2L1 (102277355): bcl-2-like protein 1 [K04570]
PIK3CG (102277419): phosphatidylinositol 4,5-bisphosphate 3-kinase catalytic subunit gamma isoform isoform X1 [K21289; EC 2.7.1.153]
PIK3CB (102277548): phosphatidylinositol 4,5-bisphosphate 3-kinase catalytic subunit beta isoform [K00922; EC 2.7.1.153]
SOS2 (102277585): son of sevenless homolog 2 [K03099]
RHEB (102277658): GTP-binding protein Rheb isoform X1 [K07208]
OSMR (102277729): oncostatin-M-specific receptor subunit beta [K05057]
THBS2 (102277745): thrombospondin-2 isoform X1 [K04659]
ITGA4 (102277811): integrin alpha-4 [K06483]
LPAR4 (102277938): lysophosphatidic acid receptor 4 [K04275]
NTF4 (102277958): neurotrophin-4 [K12457]
PPP2R5E (102278065): serine/threonine-protein phosphatase 2A 56 kDa regulatory subunit epsilon isoform isoform X1 [K11584]
IGF1R (102278105): insulin-like growth factor 1 receptor [K05087; EC 2.7.10.1]
THBS1 (102278109): thrombospondin-1 isoform X2 [K16857]
LAMB2 (102278118): laminin subunit beta-2 [K06243]
PPP2R1A (102278265): serine/threonine-protein phosphatase 2A 65 kDa regulatory subunit A alpha isoform [K03456]
EIF4EBP1 (102278368): eukaryotic translation initiation factor 4E-binding protein 1 [K07205]
PSPN (102278455): persephin [K25416]
COL6A2 (102278458): collagen alpha-2(VI) chain isoform X2 [K06238]
LAMB1 (102278503): laminin subunit beta-1 [K05636]
CD19 (102278515): LOW QUALITY PROTEIN: B-lymphocyte antigen CD19 [K06465]
MYB (102278533): transcriptional activator Myb isoform X1 [K09420]
CDK4 (102278545): cyclin-dependent kinase 4 [K02089; EC 2.7.11.22]
YWHAE (102278567): 14-3-3 protein epsilon isoform X1 [K06630]
102278583: serine/threonine-protein phosphatase 2A 65 kDa regulatory subunit A alpha isoform [K03456]
102278591: GTPase HRas [K02833]
JAK2 (102278692): tyrosine-protein kinase JAK2 [K04447; EC 2.7.10.2]
PRKCA (102278724): protein kinase C alpha type isoform X1 [K02677; EC 2.7.11.13]
RPS6 (102278820): small ribosomal subunit protein eS6 [K02991]
YWHAQ (102278832): 14-3-3 protein theta [K16197]
STK11 (102278863): serine/threonine-protein kinase STK11 isoform X4 [K07298; EC 2.7.11.1]
SGK2 (102278866): serine/threonine-protein kinase Sgk2 [K13303; EC 2.7.11.1]
GYS1 (102278988): glycogen [starch] synthase, muscle [K00693; EC 2.4.1.11]
FGF16 (102279034): fibroblast growth factor 16 [K04358]
PPP2R5C (102279156): serine/threonine-protein phosphatase 2A 56 kDa regulatory subunit gamma isoform isoform X1 [K11584]
THEM4 (102279271): acyl-coenzyme A thioesterase THEM4 isoform X1 [K16339; EC 3.1.2.2]
MTCP1 (102279468): protein p13 MTCP-1 [K16837]
PIK3R6 (102279608): phosphoinositide 3-kinase regulatory subunit 6 isoform X3 [K21290]
COL9A2 (102279658): collagen alpha-2(IX) chain [K08131]
GNG4 (102279686): guanine nucleotide-binding protein G(I)/G(S)/G(O) subunit gamma-4 [K04541]
BDNF (102279714): neurotrophic factor BDNF precursor form isoform X2 [K04355]
EPO (102279821): erythropoietin [K05437]
IL3RA (102279846): interleukin-3 receptor subunit alpha isoform X1 [K04737]
EPHA2 (102279964): ephrin type-A receptor 2 isoform X1 [K05103; EC 2.7.10.1]
PTK2 (102280095): LOW QUALITY PROTEIN: focal adhesion kinase 1 [K05725; EC 2.7.10.2]
FN1 (102280180): fibronectin isoform X1 [K05717]
PKN1 (102280257): serine/threonine-protein kinase N1 [K06071; EC 2.7.11.13]
PIK3R3 (102280296): phosphatidylinositol 3-kinase regulatory subunit gamma isoform X1 [K02649]
COL6A1 (102280323): collagen alpha-1(VI) chain [K06238]
102280497: interferon beta-3 [K05415]
MAP2K1 (102280670): dual specificity mitogen-activated protein kinase kinase 1 isoform X1 [K04368; EC 2.7.12.2]
TSC1 (102280709): hamartin isoform X1 [K07206]
CRTC2 (102280934): CREB-regulated transcription coactivator 2 [K16333]
VEGFC (102280941): vascular endothelial growth factor C [K05449]
102281065: interferon beta [K05415]
ITGAV (102281111): integrin alpha-V isoform X1 [K06487]
FGF5 (102281308): fibroblast growth factor 5 isoform X1 [K04358]
ITGA2 (102281399): integrin alpha-2 isoform X2 [K06481]
IKBKB (102281443): inhibitor of nuclear factor kappa-B kinase subunit beta [K07209; EC 2.7.11.10]
CREB3L4 (102281505): cyclic AMP-responsive element-binding protein 3-like protein 4 isoform X1 [K09048]
LAMB4 (102281573): LOW QUALITY PROTEIN: laminin subunit beta-4 [K06245]
GNB3 (102281665): guanine nucleotide-binding protein G(I)/G(S)/G(T) subunit beta-3 isoform X3 [K07825]
MTOR (102281727): serine/threonine-protein kinase mTOR [K07203; EC 2.7.11.1]
CREB1 (102281756): cyclic AMP-responsive element-binding protein 1 isoform X1 [K05870]
CHUK (102281886): inhibitor of nuclear factor kappa-B kinase subunit alpha isoform X1 [K04467; EC 2.7.11.10]
FASLG (102281889): tumor necrosis factor ligand superfamily member 6 [K04389]
ANGPT4 (102281947): angiopoietin-4 [K05467]
ITGA1 (102281967): integrin alpha-1 [K06480]
YWHAG (102281976): 14-3-3 protein gamma [K16198]
PPP2R3A (102282136): serine/threonine-protein phosphatase 2A regulatory subunit B'' subunit alpha isoform X3 [K11583]
LAMA4 (102282139): laminin subunit alpha-4 isoform X1 [K06241]
ITGA7 (102282217): integrin alpha-7 isoform X1 [K06583]
FGF21 (102282265): fibroblast growth factor 21 [K22429]
FGF17 (102282456): fibroblast growth factor 17 isoform X1 [K04358]
102282466: interferon beta-2 [K05415]
COL4A2 (102282491): collagen alpha-2(IV) chain [K06237]
PPP2CB (102282540): serine/threonine-protein phosphatase 2A catalytic subunit beta isoform [K04382; EC 3.1.3.16]
PIK3R5 (102282596): phosphoinositide 3-kinase regulatory subunit 5 isoform X1 [K21290]
PDGFRA (102282598): platelet-derived growth factor receptor alpha [K04363; EC 2.7.10.1]
VWF (102282731): von Willebrand factor [K03900]
COL4A1 (102282767): collagen alpha-1(IV) chain [K06237]
EIF4E (102282841): eukaryotic translation initiation factor 4E [K03259]
TEK (102283049): angiopoietin-1 receptor isoform X1 [K05121; EC 2.7.10.1]
VEGFB (102283195): vascular endothelial growth factor B isoform X1 [K16858]
AKT1 (102283212): RAC-alpha serine/threonine-protein kinase [K04456; EC 2.7.11.1]
ITGB8 (102283263): integrin beta-8 [K06591]
MCL1 (102283384): induced myeloid leukemia cell differentiation protein Mcl-1 isoform X1 [K02539]
102283468: collagen alpha-4(VI) chain-like [K06238]
TNC (102283502): tenascin isoform X4 [K06252]
YWHAZ (102283808): 14-3-3 protein zeta/delta [K16197]
ATF2 (102283891): cyclic AMP-dependent transcription factor ATF-2 isoform X1 [K04450]
TNR (102283906): tenascin-R isoform X1 [K06252]
COL2A1 (102284180): collagen alpha-1(II) chain [K19719]
KITLG (102284187): kit ligand isoform X1 [K05461]
102284581: interferon beta-3 [K05415]
MAGI1 (102284624): membrane-associated guanylate kinase, WW and PDZ domain-containing protein 1 isoform X14 [K05631]
IL7R (102284629): interleukin-7 receptor subunit alpha isoform X1 [K05072]
IL2RB (102284639): interleukin-2 receptor subunit beta [K05069]
IRS1 (102284664): insulin receptor substrate 1 [K16172]
CCNE2 (102284697): LOW QUALITY PROTEIN: G1/S-specific cyclin-E2 [K06626]
THBS4 (102284714): thrombospondin-4 [K04659]
FGF2 (102284897): fibroblast growth factor 2 [K18497]
RET (102284923): proto-oncogene tyrosine-protein kinase receptor Ret [K05126; EC 2.7.10.1]
MAPK1 (102284931): mitogen-activated protein kinase 1 [K04371; EC 2.7.11.24]
PPP2R1B (102285183): serine/threonine-protein phosphatase 2A 65 kDa regulatory subunit A beta isoform isoform X2 [K03456]
COL4A3 (102285223): collagen alpha-3(IV) chain isoform X1 [K06237]
INSR (102285317): insulin receptor isoform X1 [K04527; EC 2.7.10.1]
ITGB6 (102285344): integrin beta-6 isoform X1 [K06589]
RPTOR (102285390): regulatory-associated protein of mTOR isoform X2 [K07204]
102285417: interferon alpha-H [K05414]
ITGA11 (102285426): integrin alpha-11 [K06587]
ITGB7 (102285452): integrin beta-7 isoform X1 [K06590]
102285459: interferon alpha-H-like [K05414]
DDIT4 (102285482): DNA damage-inducible transcript 4 protein [K08270]
MET (102285634): hepatocyte growth factor receptor isoform X1 [K05099; EC 2.7.10.1]
RPS6KB1 (102285710): ribosomal protein S6 kinase beta-1 isoform X1 [K04688; EC 2.7.11.1]
LPAR6 (102285753): lysophosphatidic acid receptor 6 [K04273]
COL9A3 (102285810): collagen alpha-3(IX) chain [K08131]
EGF (102285914): LOW QUALITY PROTEIN: pro-epidermal growth factor [K04357]
JAK3 (102286011): tyrosine-protein kinase JAK3 [K11218; EC 2.7.10.2]
FGF7 (102286083): fibroblast growth factor 7 [K04358]
JAK1 (102286137): tyrosine-protein kinase JAK1 [K11217; EC 2.7.10.2]
GRB2 (102286241): growth factor receptor-bound protein 2 [K04364]
PPP2R5D (102286395): serine/threonine-protein phosphatase 2A 56 kDa regulatory subunit delta isoform [K11584]
KRAS (102286500): GTPase KRas isoform X1 [K07827]
CHAD (102286624): chondroadherin [K06248]
IL7 (102286767): interleukin-7 isoform X1 [K05431]
PIK3R2 (102286868): phosphatidylinositol 3-kinase regulatory subunit beta [K02649]
SOS1 (102286943): son of sevenless homolog 1 isoform X1 [K03099]
NFKB1 (102286969): nuclear factor NF-kappa-B p105 subunit isoform X1 [K02580]
FOXO3 (102287014): forkhead box protein O3 isoform X1 [K09408]
TNN (102287019): tenascin-N [K06252]
LAMA3 (102287154): LOW QUALITY PROTEIN: laminin subunit alpha-3 [K06240]
YWHAH (102287197): 14-3-3 protein eta [K16198]
ITGA9 (102287216): LOW QUALITY PROTEIN: integrin alpha-9 [K06585]
FGF18 (102287270): fibroblast growth factor 18 [K04358]
ITGA10 (102287332): integrin alpha-10 isoform X1 [K06586]
FGF1 (102287352): fibroblast growth factor 1 isoform X1 [K18496]
PPP2R2B (102287363): serine/threonine-protein phosphatase 2A 55 kDa regulatory subunit B beta isoform isoform X1 [K04354]
GNG12 (102287427): guanine nucleotide-binding protein G(I)/G(S)/G(O) subunit gamma-12 [K04347]
IL6R (102287439): interleukin-6 receptor subunit alpha [K05055]
PPP2R2A (102287455): serine/threonine-protein phosphatase 2A 55 kDa regulatory subunit B alpha isoform isoform X1 [K04354]
NGF (102287477): LOW QUALITY PROTEIN: beta-nerve growth factor [K02582]
PPP2R2D (102287482): LOW QUALITY PROTEIN: serine/threonine-protein phosphatase 2A 55 kDa regulatory subunit B delta isoform [K04354]
MDM2 (102287490): E3 ubiquitin-protein ligase Mdm2 isoform X2 [K06643; EC 2.3.2.27]
CDC37 (102287555): hsp90 co-chaperone Cdc37 [K09554]
GNG13 (102287565): guanine nucleotide-binding protein G(I)/G(S)/G(O) subunit gamma-13 [K04547]
LAMA2 (102287620): laminin subunit alpha-2 [K05637]
PPP2R5B (102287801): serine/threonine-protein phosphatase 2A 56 kDa regulatory subunit beta isoform isoform X1 [K11584]
IL6 (102287919): interleukin-6 [K05405]
EIF4B (102287925): eukaryotic translation initiation factor 4B isoform X1 [K03258]
IKBKG (102287968): NF-kappa-B essential modulator isoform X1 [K07210]
CHRM2 (102288004): muscarinic acetylcholine receptor M2 [K04130]
KDR (102288007): vascular endothelial growth factor receptor 2 [K05098; EC 2.7.10.1]
NR4A1 (102288141): nuclear receptor subfamily 4immunitygroup A member 1 [K04465]
PPP2R5A (102288145): serine/threonine-protein phosphatase 2A 56 kDa regulatory subunit alpha isoform [K11584]
TLR4 (102288174): LOW QUALITY PROTEIN: toll-like receptor 4 [K10160]
ATF6B (102288212): cyclic AMP-dependent transcription factor ATF-6 beta isoform X4 [K09049]
RAF1 (102288216): RAF proto-oncogene serine/threonine-protein kinase isoform X1 [K04366; EC 2.7.11.1]
ITGB4 (102288240): integrin beta-4 isoform X1 [K06525]
G6PC1 (102288249): glucose-6-phosphatase catalytic subunit 1 isoform X1 [K01084; EC 3.1.3.9]
GNG8 (106701100): guanine nucleotide-binding protein G(I)/G(S)/G(O) subunit gamma-8 [K04544]
GNG10 (106701364): guanine nucleotide-binding protein G(I)/G(S)/G(O) subunit gamma-10 [K04545]
106701660: placental prolactin-related protein 3 [K05439]
ARTN (138987258): artemin isoform X1 [K25415]
138988994: interferon alpha-1 [K05414]

Compounds on the reference map, across all species:
AMP; Nitric oxide; 1-Phosphatidyl-D-myo-inositol 4,5-bisphosphate; Phosphatidylinositol-3,4,5-trisphosphate

Name of this pathway: PI3K-Akt signaling pathway - Bos mutus (wild yak)
KEGG pathway bom04151
Class: Environmental Information Processing > Signal transduction

The phosphatidylinositol 3' -kinase(PI3K)-Akt signaling pathway is activated by many types of cellular stimuli or toxic insults and regulates fundamental cellular functions such as transcription, translation, proliferation, growth, and survival. The binding of growth factors to their receptor tyrosine kinase (RTK) or G protein-coupled receptors (GPCR) stimulates class Ia and Ib PI3K isoforms, respectively. PI3K catalyzes the production of phosphatidylinositol-3,4,5-triphosphate (PIP3) at the cell membrane. PIP3 in turn serves as a second messenger that helps to activate Akt. Once active, Akt can control key cellular processes by phosphorylating substrates involved in apoptosis, protein synthesis, metabolism, and cell cycle.

Related pathways:
Glycolysis / Gluconeogenesis; MAPK signaling pathway; ErbB signaling pathway; Chemokine signaling pathway; NF-kappa B signaling pathway; FoxO signaling pathway; Cell cycle; p53 signaling pathway; mTOR signaling pathway; Apoptosis; VEGF signaling pathway; Focal adhesion; Toll-like receptor signaling pathway; JAK-STAT signaling pathway; B cell receptor signaling pathway; Insulin signaling pathway
